S-adenosyl-L-methionine biosynthesis in Thermococcus chitonophagus

Class: Amino-acid biosynthesis. Proteins placed by automatic annotation (unreviewed entries).

Sub-pathway: S-adenosyl-L-methionine from L-methionine
Step 1 of 1: methionine adenosyltransferase (EC 2.5.1.6). Genes: mat (A3L04_03145, A0A170SZW6)
  L-methionine + ATP + H2O = S-adenosyl-L-methionine + phosphate + diphosphate [RHEA:21080]
